Organism: Vibrio galatheae. Proteins placed by automatic annotation (unreviewed entries).

Sub-pathway: CDP-diacylglycerol from sn-glycerol 3-phosphate
Step 1 of 3: glycerol-3-phosphate 1-O-acyltransferase (EC 2.3.1.15). Genes: plsB (TW81_17250, A0A0F4NHW3)
  sn-glycerol 3-phosphate + an acyl-CoA = a 1-acyl-sn-glycero-3-phosphate + CoA [RHEA:15325]
Step 2 of 3: 1-acylglycerol-3-phosphate O-acyltransferase (EC 2.3.1.51). Genes: TW81_18365 (A0A0F4NEA8), TW81_01920 (A0A0F4NQI9)
  a 1-acyl-sn-glycero-3-phosphate + an acyl-CoA = a 1,2-diacyl-sn-glycero-3-phosphate + CoA [RHEA:19709]
Step 3 of 3: phosphatidate cytidylyltransferase (EC 2.7.7.41). Genes: TW81_14540 (A0A0F4NHI2)
  a 1,2-diacyl-sn-glycero-3-phosphate + CTP + H(+) = a CDP-1,2-diacyl-sn-glycerol + diphosphate [RHEA:16229]

Pathway: CDP-diacylglycerol biosynthesis (phospholipid metabolism) in Vibrio galatheae.
